Organism: Colocasia esculenta. Proteins placed by automatic annotation (unreviewed entries).

Sub-pathway: UDP-alpha-D-glucuronate from UDP-alpha-D-glucose
Step 1 of 1: UDP-glucose 6-dehydrogenase (EC 1.1.1.22). Genes: UDPGDH (Q84TT8), Taro_017593 (A0A843UNJ1), Taro_014049 (A0A843UP27), Taro_019948 (A0A843V0U9), Taro_038300 (A0A843W7U2), Taro_040341 (A0A843WQ27), Taro_050824 (A0A843XF01)
  UDP-alpha-D-glucose + 2 NAD(+) + H2O = UDP-alpha-D-glucuronate + 2 NADH + 3 H(+) [RHEA:23596]

Pathway: UDP-alpha-D-glucuronate biosynthesis (nucleotide-sugar biosynthesis) in Colocasia esculenta.
